Oxidative phosphorylation in Hahella chejuensis KCTC 2396

Class: Energy metabolism. Proteins placed by automatic annotation (unreviewed entries).

Member: cytochrome-c oxidase (EC 7.1.1.9). Genes: ccoN (HCH_02276, Q2SJS3), coxA (HCH_00048, Q2SQV4)
  4 Fe(II)-[cytochrome c] + O2 + 8 H(+)(in) = 4 Fe(III)-[cytochrome c] + 2 H2O + 4 H(+)(out) [RHEA:11436]
Other members. Genes: ccoP (HCH_02273, Q2SJS6)
